# Photosynthesis - Cajanus cajan (pigeon pea)
KEGG pathway ccaj00195
Organism: Cajanus cajan (pigeon pea) (Eukaryotes > Plants > Eudicots > Pea family)
The steps and any description are KEGG's general ones. This genome's genes are matched to them by orthology.
Class: Metabolism > Energy metabolism

Reactions
- Plastoquinol + Oxidized plastocyanin => Plastoquinone + Reduced plastocyanin. Plastoquinol + 2 Oxidized plastocyanin + 2 H+ <=> Plastoquinone + 2 Reduced plastocyanin + 4 H+ (R03817, EC 7.1.1.6). Catalysed by cytochrome b6-f complex iron-sulfur subunit: PETC (109806045).
- Plastoquinone + H2O => Plastoquinol + Oxygen. 2 H2O + 2 Plastoquinone + 4 hn <=> Oxygen + 2 Plastoquinol (R09503, EC 1.10.3.9). Catalysed by photosystem II P680 reaction center D1 protein: psbA (29293653); photosystem II P680 reaction center D2 protein: psbD (29293616).
- Reduced plastocyanin + Oxidized ferredoxin => Oxidized plastocyanin + Reduced ferredoxin. Reduced plastocyanin + Oxidized ferredoxin + hn <=> Oxidized plastocyanin + Reduced ferredoxin (R09542, EC 1.97.1.12). Catalysed by photosystem I P700 chlorophyll a apoprotein A1: psaA (29293573); photosystem I P700 chlorophyll a apoprotein A2: 109793751, psaB (29293574); photosystem I iron-sulfur center: psaC (29293643).

Other genes on the map
- psbB (29293597): photosystem II 47 kDa protein [K02704]
- psbC (29293660): photosystem II CP43 chlorophyll apoprotein [K02705]
- psbE (29293593): photosystem II cytochrome b559 alpha subunit [K02707]
- psbF (29293651): photosystem II cytochrome b559 beta subunit [K02708]
- psbH (29293598): photosystem II phosphoprotein [K02709]
- psbI (29293667): ATP synthase CF1 alpha subunit [K02710]
- psbJ (29293591): photosystem II protein J [K02711]
- psbK (29293586): photosystem II protein K [K02712]
- psbL (29293592): photosystem II protein L [K02713]
- psbM (29293664): photosystem II protein M [K02714]
- 109801578: oxygen-evolving enhancer protein 1, chloroplastic [K02716]
- 109816181: oxygen-evolving enhancer protein 1, chloroplastic [K02716]
- 109795162: oxygen-evolving enhancer protein 2, chloroplastic [K02717]
- PPL1 (109812388): psbP-like protein 1, chloroplastic isoform X1 [K02717]
- PSBP-1 (109817989): oxygen-evolving enhancer protein 2, chloroplastic [K02717]
- 109806681: oxygen-evolving enhancer protein 3-2, chloroplastic [K08901]
- PNSL3 (109815105): photosynthetic NDH subunit of lumenal location 3, chloroplastic [K08901]
- 109816233: photosynthetic NDH subunit of lumenal location 2, chloroplastic [K08901]
- PSBR (109805825): photosystem II 10 kDa polypeptide, chloroplastic [K03541]
- NPQ4 (109809572): photosystem II 22 kDa protein, chloroplastic [K03542]
- psbT (29293621): photosystem II protein T [K02718]
- 109809761: photosystem II reaction center W protein, chloroplastic [K02721]
- 109813557: photosystem II reaction center W protein, chloroplastic [K02721]
- PSBY (109799637): photosystem II core complex proteins psbY, chloroplastic [K02723]
- 109805947: photosystem II core complex proteins psbY, chloroplastic [K02723]
- psbZ (29293659): photosystem II reaction center Z protein [K02724]
- PSB27 (109810407): photosystem II repair protein PSB27-H1, chloroplastic [K08902]
- PSB28 (109791776): photosystem II reaction center PSB28 protein, chloroplastic [K08903]
- 109789014: photosystem I reaction center subunit II, chloroplastic [K02692]
- 109818116: photosystem I reaction center subunit IV B, chloroplastic [K02693]
- PSAF (109807864): photosystem I reaction center subunit III, chloroplastic [K02694]
- PSAG (109806140): photosystem I reaction center subunit V, chloroplastic [K08905]
- 109792707: photosystem I reaction center subunit VI, chloroplastic [K02695]
- 109808667: photosystem I reaction center subunit VI-2, chloroplastic [K02695]
- psaI (29293619): photosystem I subunit VIII [K02696]
- psaJ (29293670): photosystem I subunit IX [K02697]
- PSAK (109808239): photosystem I reaction center subunit psaK, chloroplastic [K02698]
- PSAL (109802092): photosystem I reaction center subunit XI, chloroplastic [K02699]
- PSAN (109799400): photosystem I reaction center subunit N, chloroplastic [K02701]
- PSAO (109798724): photosystem I subunit O [K14332]
- petA (29293590): cytochrome f [K02634]
- petB (29293599): cytochrome b6 [K02635]
- petD (29293622): cytochrome b6/f complex subunit IV [K02637]
- petG (29293650): cytochrome b6/f complex subunit V [K02640]
- PETE1 (109802440): plastocyanin [K02638]
- FDC2 (109791058): ferredoxin C 2, chloroplastic [K02639]
- 109795673: ferredoxin, root R-B1 [K02639]
- 109796336: ferredoxin [K02639]
- 109798271: uncharacterized protein LOC109798271 isoform X1 [K02639]
- FDC1 (109803154): ferredoxin C 1, chloroplastic [K02639]
- 109804113: ferredoxin [K02639]
- 109804530: ferredoxin [K02639]
- 109817328: ferredoxin, root R-B2 [K02639]
- 109800089: ferredoxin--NADP reductase, leaf isozyme, chloroplastic [K02641; EC 1.18.1.2]
- 109801189: ferredoxin--NADP reductase, leaf isozyme, chloroplastic [K02641; EC 1.18.1.2]
- RFNR2 (109804245): ferredoxin--NADP reductase, root isozyme, chloroplastic isoform X1 [K02641; EC 1.18.1.2]
- 109800114: cytochrome c6, chloroplastic [K08906]
- atpE (29293569): ATP synthase CF1 epsilon subunit [K02114]
- atpB (29293613): ATP synthase CF1 beta subunit [K02112; EC 7.1.2.2, 7.2.2.1]
- ATPC1 (109803545): ATP synthase gamma chain, chloroplastic [K02115]
- 109811284: ATP synthase gamma chain, chloroplastic [K02115]
- atpA (29293618): ATP synthase CF1 alpha subunit [K02111; EC 7.1.2.2, 7.2.2.1]
- ATPD (109791557): ATP synthase delta chain, chloroplastic [K02113]
- 109793860: uncharacterized protein LOC109793860 [K02109]
- PDE334 (109817678): ATP synthase subunit b', chloroplastic [K02109]
- atpF (29293584): ATP synthase CF0 subunit I [K02109]
- atpH (29293583): ATP synthase CF0 subunit IV [K02110]
- atpI (29293582): ATP synthase CF0 subunit IV [K02108]

Modules complete in this genome
- F-type ATPase, prokaryotes and chloroplasts (M00157)
- Photosystem II (M00161)
- Photosystem I (M00163)
